Organism: Fusobacterium equinum. Proteins placed by automatic annotation (unreviewed entries).

Sub-pathway: (S)-lactate from pyruvate
Step 1 of 1: L-lactate dehydrogenase (EC 1.1.1.27). Genes: ldh (HMPREF3206_01823, A0A133N740)
  (S)-lactate + NAD(+) = pyruvate + NADH + H(+) [RHEA:23444]

Pathway: pyruvate fermentation to lactate (fermentation) in Fusobacterium equinum.
